MapMan bin: Chromatin organisation > post-translational histone modification > histone acetylation > NuA4 histone acetyltransferase complex > module shared with NuA4/SWR1 complexes > component ARP4
Species: Durio zibethinus
Database: MapMan bin assignment (PLAZA 5.0)
Identifier: 12.3.1.1.5.1
Parent bin: Chromatin organisation > post-translational histone modification > histone acetylation > NuA4 histone acetyltransferase complex > module shared with NuA4/SWR1 complexes

Genes assigned to this bin (2):
- Duzib150G1369
- Duzib168G1916
